ecModel_batch_improved (Yeast-Species-GEMs, ec_Schizosaccharomyces_pombe_GEM): Propanoate metabolism
Organism: Schizosaccharomyces pombe
29 reactions and 19 genes.

1. 4-aminobutyrate transaminase (No1)
   2-oxoglutarate + gamma-aminobutyrate + 1.8038e-05 prot_O13837 -> L-glutamate + succinic semialdehyde  (cytoplasm)
   Genes: GABAT_SCHPO

2. acetyl-CoA synthetase (No1)
   acetate + ATP + CoA + 4.1708e-06 prot_P78773 -> acetyl-CoA + AMP + diphosphate  (cytoplasm)
   Genes: ACSA_SCHPO

3. acetyl-CoA C-acetyltransferase (No1)
   2 acetyl-CoA + 3.0864e-07 prot_Q9UQW6 -> acetoacetyl-CoA + CoA  (cytoplasm)
   Genes: THIL_SCHPO

4. acetyl-CoA C-acetyltransferase (reversible) (No1)
   acetoacetyl-CoA + CoA + 2.7778e-07 prot_Q9UQW6 -> 2 acetyl-CoA  (cytoplasm)
   Genes: THIL_SCHPO

5. acetyl-CoA carboxylase, reaction (No1)
   acetyl-CoA + ATP + bicarbonate + 4.5687e-05 prot_P78820 + 4.5687e-05 prot_O14353 -> ADP + H+ + malonyl-CoA + phosphate  (cytoplasm)
   Genes: BPL1_SCHPO and ACAC_SCHPO

6. acetyl-CoA synthetase (No1)
   acetate [mitochondrion] + ATP [mitochondrion] + CoA [mitochondrion] + 4.1708e-06 prot_P78773 [cytoplasm] -> acetyl-CoA [mitochondrion] + AMP [mitochondrion] + diphosphate [mitochondrion]
   Genes: ACSA_SCHPO

7. acetyl-CoA C-acetyltransferase (No1)
   2 acetyl-CoA [mitochondrion] + 3.0864e-07 prot_Q9UQW6 [cytoplasm] -> acetoacetyl-CoA [mitochondrion] + CoA [mitochondrion]
   Genes: THIL_SCHPO

8. acetyl-CoA C-acetyltransferase (reversible) (No1)
   acetoacetyl-CoA [mitochondrion] + CoA [mitochondrion] + 2.7778e-07 prot_Q9UQW6 [cytoplasm] -> 2 acetyl-CoA [mitochondrion]
   Genes: THIL_SCHPO

9. acetyl-Coa carboxylase (No1)
   acetyl-CoA [mitochondrion] + ATP [mitochondrion] + bicarbonate [mitochondrion] + 2.354e-05 prot_P78820 [cytoplasm] -> ADP [mitochondrion] + H+ [mitochondrion] + malonyl-CoA [mitochondrion] + phosphate [mitochondrion]
   Genes: ACAC_SCHPO

10. acetyl-CoA synthetase nuclear (No1)
   acetate [nucleus] + ATP [nucleus] + CoA [nucleus] + 4.1708e-06 prot_P78773 [cytoplasm] -> acetyl-CoA [nucleus] + AMP [nucleus] + diphosphate [nucleus]
   Genes: ACSA_SCHPO

11. glycine cleavage system (No1)
   L-glycine [mitochondrion] + NAD [mitochondrion] + THF [mitochondrion] + 3.0899e-07 prot_O00087 [cytoplasm] + 3.0899e-07 prot_O14110 [cytoplasm] + 3.0899e-07 prot_Q09785 [cytoplasm] + 3.0899e-07 prot_Q9HDV9 [cytoplasm] -> 5,10-methylenetetrahydrofolate [mitochondrion] + ammonium [mitochondrion] + CO2 [mitochondrion] + NADH [mitochondrion]
   Genes: GCSH_SCHPO and GCST_SCHPO and DLDH_SCHPO and GCSP_SCHPO

12. L-lactaldehyde:NADP+ 1-oxidoreductase (arm)
   H+ + methylglyoxal + NADPH -> pmet_r_0688  (cytoplasm)
   Genes: YAUB_SCHPO or YKJ7_SCHPO

13. L-lactaldehyde:NADP+ 1-oxidoreductase (No1)
   2.073e-05 prot_Q10166 + pmet_r_0688 -> (S)-lactaldehyde + NADP(+)  (cytoplasm)
   Genes: YAUB_SCHPO

14. L-lactaldehyde:NADP+ 1-oxidoreductase (No2)
   pmet_r_0688 + 7.716e-08 prot_Q9UT59 -> (S)-lactaldehyde + NADP(+)  (cytoplasm)
   Genes: YKJ7_SCHPO

15. pyruvate dehydrogenase (No1)
   CoA [mitochondrion] + NAD [mitochondrion] + pyruvate [mitochondrion] + 3.9739e-06 prot_O00087 [cytoplasm] + 3.9739e-06 prot_O59816 [cytoplasm] + 3.9739e-06 prot_O94709 [cytoplasm] + 3.9739e-06 prot_Q09171 [cytoplasm] + 3.9739e-06 prot_Q10489 [cytoplasm] -> acetyl-CoA [mitochondrion] + CO2 [mitochondrion] + NADH [mitochondrion]
   Genes: ODPB_SCHPO and ODPA_SCHPO and DLDH_SCHPO and ODPX_SCHPO and ODP2_SCHPO

16. tetrahydrofolate aminomethyltransferase (No1)
   5,10-methenyl-THF [mitochondrion] + H2O [mitochondrion] + 3.0899e-07 prot_O00087 [cytoplasm] + 3.0899e-07 prot_O14110 [cytoplasm] + 3.0899e-07 prot_Q09785 [cytoplasm] + 3.0899e-07 prot_Q9HDV9 [cytoplasm] -> 5-formyltetrahydrofolic acid [mitochondrion] + H+ [mitochondrion]
   Genes: GCSH_SCHPO and GCST_SCHPO and DLDH_SCHPO and GCSP_SCHPO

17. glycine-cleavage complex (lipoamide) (No1)
   H+ [mitochondrion] + L-glycine [mitochondrion] + lipoamide [mitochondrion] + 4.2801e-07 prot_O00087 [cytoplasm] + 4.2801e-07 prot_O14110 [cytoplasm] + 4.2801e-07 prot_Q09785 [cytoplasm] + 4.2801e-07 prot_Q9HDV9 [cytoplasm] -> CO2 [mitochondrion] + S(8)-aminomethyldihydrolipoamide [mitochondrion]
   Genes: GCSH_SCHPO and GCST_SCHPO and DLDH_SCHPO and GCSP_SCHPO

18. glycine-cleavage system (lipoamide) (No1)
   S(8)-aminomethyldihydrolipoamide [mitochondrion] + THF [mitochondrion] + 3.0899e-07 prot_O00087 [cytoplasm] + 3.0899e-07 prot_O14110 [cytoplasm] + 3.0899e-07 prot_Q09785 [cytoplasm] + 3.0899e-07 prot_Q9HDV9 [cytoplasm] -> 5,10-methylenetetrahydrofolate [mitochondrion] + ammonium [mitochondrion] + dihydrolipoamide [mitochondrion]
   Genes: GCSH_SCHPO and GCST_SCHPO and DLDH_SCHPO and GCSP_SCHPO

19. glycine-cleavage complex (lipoamide) (arm)
   dihydrolipoamide + NAD -> pmet_r_0505  (mitochondrion)
   Genes: (GCSH_SCHPO and GCST_SCHPO and DLDH_SCHPO and GCSP_SCHPO) or (ODO2_SCHPO and DLDH_SCHPO and ODO1_SCHPO)

20. glycine-cleavage complex (lipoamide) (No1)
   3.0899e-07 prot_O00087 [cytoplasm] + 3.0899e-07 prot_O14110 [cytoplasm] + 3.0899e-07 prot_Q09785 [cytoplasm] + 3.0899e-07 prot_Q9HDV9 [cytoplasm] + pmet_r_0505 [mitochondrion] -> H+ [mitochondrion] + lipoamide [mitochondrion] + NADH [mitochondrion]
   Genes: GCSH_SCHPO and GCST_SCHPO and DLDH_SCHPO and GCSP_SCHPO

21. oxoglutarate dehydrogenase (lipoamide) (No1)
   2-oxoglutarate [mitochondrion] + H+ [mitochondrion] + lipoamide [mitochondrion] + 4.2801e-07 prot_O00087 [cytoplasm] + 4.2801e-07 prot_O74378 [cytoplasm] + 4.2801e-07 prot_O94681 [cytoplasm] -> CO2 [mitochondrion] + S(8)-succinyldihydrolipoamide [mitochondrion]
   Genes: ODO2_SCHPO and DLDH_SCHPO and ODO1_SCHPO

22. oxoglutarate dehydrogenase (dihydrolipoamide S-succinyltransferase) (No1)
   CoA [mitochondrion] + S(8)-succinyldihydrolipoamide [mitochondrion] + 3.0899e-07 prot_O00087 [cytoplasm] + 3.0899e-07 prot_O74378 [cytoplasm] + 3.0899e-07 prot_O94681 [cytoplasm] -> dihydrolipoamide [mitochondrion] + succinyl-CoA [mitochondrion]
   Genes: ODO2_SCHPO and DLDH_SCHPO and ODO1_SCHPO

23. succinate-CoA ligase (ADP-forming) (No1)
   ADP [mitochondrion] + phosphate [mitochondrion] + succinyl-CoA [mitochondrion] + 1.382e-06 prot_O13750 [cytoplasm] + 1.382e-06 prot_O94415 [cytoplasm] -> ATP [mitochondrion] + CoA [mitochondrion] + succinate [mitochondrion]
   Genes: SUCB_SCHPO and SUCA_SCHPO

24. glycine-cleavage complex (lipoamide) (No2)
   3.0899e-07 prot_O00087 [cytoplasm] + pmet_r_0505 [mitochondrion] + 3.0899e-07 prot_O74378 [cytoplasm] + 3.0899e-07 prot_O94681 [cytoplasm] -> H+ [mitochondrion] + lipoamide [mitochondrion] + NADH [mitochondrion]
   Genes: ODO2_SCHPO and DLDH_SCHPO and ODO1_SCHPO

25. glycine-cleavage complex (lipoylprotein) (No1)
   H+ [mitochondrion] + L-glycine [mitochondrion] + lipoylprotein [mitochondrion] + 3.0899e-07 prot_O00087 [cytoplasm] + 3.0899e-07 prot_O14110 [cytoplasm] + 3.0899e-07 prot_Q09785 [cytoplasm] + 3.0899e-07 prot_Q9HDV9 [cytoplasm] -> CO2 [mitochondrion] + S(8)-aminomethyldihydrolipoylprotein [mitochondrion]
   Genes: GCSH_SCHPO and GCST_SCHPO and DLDH_SCHPO and GCSP_SCHPO

26. glycine-cleavage complex (lipoylprotein) (No1)
   S(8)-aminomethyldihydrolipoylprotein [mitochondrion] + THF [mitochondrion] + 3.0899e-07 prot_O00087 [cytoplasm] + 3.0899e-07 prot_O14110 [cytoplasm] + 3.0899e-07 prot_Q09785 [cytoplasm] + 3.0899e-07 prot_Q9HDV9 [cytoplasm] -> 5,10-methylenetetrahydrofolate [mitochondrion] + ammonium [mitochondrion] + dihydrolipoylprotein [mitochondrion]
   Genes: GCSH_SCHPO and GCST_SCHPO and DLDH_SCHPO and GCSP_SCHPO

27. glycine-cleavage complex (lipoylprotein) (No1)
   dihydrolipoylprotein [mitochondrion] + NAD [mitochondrion] + 3.0899e-07 prot_O00087 [cytoplasm] + 3.0899e-07 prot_O14110 [cytoplasm] + 3.0899e-07 prot_Q09785 [cytoplasm] + 3.0899e-07 prot_Q9HDV9 [cytoplasm] -> H+ [mitochondrion] + lipoylprotein [mitochondrion] + NADH [mitochondrion]
   Genes: GCSH_SCHPO and GCST_SCHPO and DLDH_SCHPO and GCSP_SCHPO

28. itaconate-CoA ligase (ADP-forming) (No1)
   ATP [mitochondrion] + CoA [mitochondrion] + itaconate [mitochondrion] + 4.7241e-06 prot_O13750 [cytoplasm] + 4.7241e-06 prot_O94415 [cytoplasm] -> ADP [mitochondrion] + itaconyl-CoA [mitochondrion] + phosphate [mitochondrion]
   Genes: SUCB_SCHPO and SUCA_SCHPO

29. itaconate-CoA ligase (ADP-forming) (reversible) (No1)
   ADP [mitochondrion] + itaconyl-CoA [mitochondrion] + phosphate [mitochondrion] + 1.2626e-05 prot_O13750 [cytoplasm] + 1.2626e-05 prot_O94415 [cytoplasm] -> ATP [mitochondrion] + CoA [mitochondrion] + itaconate [mitochondrion]
   Genes: SUCB_SCHPO and SUCA_SCHPO

Genes: GABAT_SCHPO, THIL_SCHPO, ACAC_SCHPO, BPL1_SCHPO, ACSA_SCHPO, GCSH_SCHPO, GCST_SCHPO, DLDH_SCHPO, GCSP_SCHPO, ODO2_SCHPO, ODO1_SCHPO, SUCB_SCHPO, SUCA_SCHPO, YAUB_SCHPO, YKJ7_SCHPO, ODPB_SCHPO, ODPA_SCHPO, ODPX_SCHPO, ODP2_SCHPO